A KEGG organism pathway
Organism: Streptomyces yunnanensis (Prokaryotes > Bacteria > Actinomycetota > Streptomyces)
Derived from the reference map by orthology, which does not show that the pathway is active here.

[Reaction sequence 1]
Step 1: Choline => Betaine aldehyde. Choline + Oxygen <=> Betaine aldehyde + Hydrogen peroxide (R01022, EC 1.1.3.17). Catalysed by choline oxidase: MOV08_09180.
Step 2: Betaine aldehyde => Betaine. Betaine aldehyde + NAD+ + H2O <=> Betaine + NADH + 2 H+ (R02565, EC 1.2.1.8). Catalysed by betaine-aldehyde dehydrogenase: MOV08_09170, MOV08_13260, MOV08_13285, MOV08_17165. Alternatively: Betaine aldehyde + NADP+ + H2O <=> Betaine + NADPH + 2 H+ (R02566, EC 1.2.1.8). Catalysed by betaine-aldehyde dehydrogenase: MOV08_09170, MOV08_13260, MOV08_13285, MOV08_17165. Alternatively: Betaine aldehyde + Oxygen + H2O <=> Betaine + Hydrogen peroxide (R08211, EC 1.1.3.17). Catalysed by choline oxidase: MOV08_09180.

[Reaction sequence 2]
Step 1: L-Serine + L-Homocysteine => L-Cystathionine. L-Serine + L-Homocysteine <=> L-Cystathionine + H2O (R01290, EC 4.2.1.22). Catalysed by cystathionine beta-synthase: MOV08_07250, MOV08_25260.
Step 2: L-Cystathionine => L-Cysteine. L-Cystathionine + H2O <=> L-Cysteine + Ammonia + 2-Oxobutanoate (R01001, EC 4.4.1.1). Catalysed by cystathionine gamma-lyase: MOV08_20950.

[Reaction sequence 3 (genes listed for only part of it)]
Step 1: L-Methionine => S-Adenosyl-L-methionine. Orthophosphate + Diphosphate + S-Adenosyl-L-methionine <=> ATP + L-Methionine + H2O (R00177, EC 2.5.1.6). Catalysed by S-adenosylmethionine synthetase: MOV08_33005, metK (MOV08_33445).
Step 2: S-Adenosyl-L-methionine => S-Adenosyl-L-homocysteine. Reaction R04858. No gene is listed for this step.
Step 3: S-Adenosyl-L-homocysteine => L-Homocysteine. S-Adenosyl-L-homocysteine + H2O <=> Adenosine + L-Homocysteine (R00192, EC 3.13.2.1). Catalysed by adenosylhomocysteinase: ahcY (MOV08_25620).
Step 4: L-Serine + L-Homocysteine => L-Cystathionine. Reaction R01290 (MOV08_07250, MOV08_25260), as in step 1 of reaction sequence 2.

[Reaction sequence 4 (genes listed for only part of it)]
Step 1: Tetrahydrofolate <=> 5,10-Methylenetetrahydrofolate. 5,10-Methylenetetrahydrofolate + Glycine + H2O <=> Tetrahydrofolate + L-Serine (R00945, EC 2.1.2.1). Catalysed by glycine hydroxymethyltransferase: MOV08_14145, MOV08_14625, MOV08_17045, MOV08_41540.
Step 2: 5,10-Methylenetetrahydrofolate <=> 5,10-Methenyltetrahydrofolate. 5,10-Methylenetetrahydrofolate + NADP+ <=> 5,10-Methenyltetrahydrofolate + NADPH (R01220, EC 1.5.1.5). Catalysed by methylenetetrahydrofolate dehydrogenase (NADP+) / methenyltetrahydrofolate cyclohydrolase: MOV08_17215, MOV08_36070.
Step 3: 5,10-Methenyltetrahydrofolate <=> 10-Formyltetrahydrofolate. 5,10-Methenyltetrahydrofolate + H2O <=> 10-Formyltetrahydrofolate + H+ (R01655, EC 3.5.4.9). Catalysed by methylenetetrahydrofolate dehydrogenase (NADP+) / methenyltetrahydrofolate cyclohydrolase: MOV08_17215, MOV08_36070.
Step 4: 10-Formyltetrahydrofolate <=> Tetrahydrofolate. Reaction R00943. No gene is listed for this step.

[Further reactions]
* Tetrahydrofolate + N,N-Dimethylglycine => 5,10-Methylenetetrahydrofolate + Sarcosine. N,N-Dimethylglycine + Tetrahydrofolate + Oxygen <=> Sarcosine + 5,10-Methylenetetrahydrofolate + Hydrogen peroxide (R01564, EC 1.5.3.10). Catalysed by dimethylglycine oxidase: MOV08_36310.
* 5-Methyltetrahydrofolate <=> Tetrahydrofolate. 5-Methyltetrahydrofolate + L-Homocysteine <=> Tetrahydrofolate + L-Methionine (R00946, EC 2.1.1.13). Catalysed by 5-methyltetrahydrofolate--homocysteine methyltransferase: metH (MOV08_32160).
* Tetrahydrofolate <=> 5,10-Methylenetetrahydrofolate. [Protein]-S8-aminomethyldihydrolipoyllysine + Tetrahydrofolate <=> Dihydrolipoylprotein + 5,10-Methylenetetrahydrofolate + Ammonia (R04125, EC 2.1.2.10). Catalysed by glycine cleavage system T protein (aminomethyltransferase): gcvT (MOV08_14135).
* 5,10-Methylenetetrahydrofolate <=> Tetrahydrofolate. 5,10-Methylenetetrahydrofolate + dUMP + NADPH + H+ <=> Tetrahydrofolate + dTMP + NADP+ (R06613, EC 2.1.1.148). Catalysed by thymidylate synthase (FAD): thyX (MOV08_05095), thyX (MOV08_12895).
* 5,10-Methylenetetrahydrofolate => 5-Methyltetrahydrofolate. 5-Methyltetrahydrofolate + NAD+ <=> 5,10-Methylenetetrahydrofolate + NADH + H+ (R07168, EC 1.5.1.54). Catalysed by methylenetetrahydrofolate reductase (NADH): metF (MOV08_29860).
* 5,10-Methenyltetrahydrofolate => Folinic acid. Folinic acid <=> 5,10-Methenyltetrahydrofolate + H2O (R02300, EC 2.1.2.10). Catalysed by glycine cleavage system T protein (aminomethyltransferase): gcvT.
* Folinic acid => 5,10-Methenyltetrahydrofolate. ATP + Folinic acid + H+ <=> ADP + Orthophosphate + 5,10-Methenyltetrahydrofolate (R02301, EC 6.3.3.2). Catalysed by 5-formyltetrahydrofolate cyclo-ligase: MOV08_24585.
* 5,10-Methenyltetrahydrofolate => Tetrahydrofolate. 5'-Phosphoribosylglycinamide + 5,10-Methenyltetrahydrofolate + H2O <=> 5'-Phosphoribosyl-N-formylglycinamide + Tetrahydrofolate (R04326, EC 2.1.2.2). Catalysed by phosphoribosylglycinamide formyltransferase 1: purN (MOV08_17235).
* 10-Formyltetrahydrofolate => Tetrahydrofolate. 10-Formyltetrahydrofolate + H2O <=> Formate + Tetrahydrofolate (R00944, EC 3.5.1.10). Catalysed by formyltetrahydrofolate deformylase: purU (MOV08_17575).
* 10-Formyltetrahydrofolate <=> Tetrahydrofolate. 10-Formyltetrahydrofolate + 5'-Phosphoribosylglycinamide <=> Tetrahydrofolate + 5'-Phosphoribosyl-N-formylglycinamide (R04325, EC 2.1.2.2). Catalysed by phosphoribosylglycinamide formyltransferase 1: purN.
* 10-Formyltetrahydrofolate <=> Tetrahydrofolate. 10-Formyltetrahydrofolate + 1-(5'-Phosphoribosyl)-5-amino-4-imidazolecarboxamide <=> Tetrahydrofolate + 1-(5'-Phosphoribosyl)-5-formamido-4-imidazolecarboxamide (R04560, EC 2.1.2.3). Catalysed by phosphoribosylaminoimidazolecarboxamide formyltransferase / IMP cyclohydrolase: purH (MOV08_17230).
* L-Homocysteine => L-Methionine. S-Methyl-L-methionine + L-Homocysteine <=> 2 L-Methionine (R11063, EC 2.1.1.10). Catalysed by homocysteine S-methyltransferase: mmuM (MOV08_08060).

[Other genes on the map]
* gcvP (MOV08_34675): aminomethyl-transferring glycine dehydrogenase [K00281; EC 1.4.4.2]
* lpdA (MOV08_11515): dihydrolipoyl dehydrogenase [K00382; EC 1.8.1.4]
* lpdA (MOV08_29510): dihydrolipoyl dehydrogenase [K00382; EC 1.8.1.4]
* lpdA (MOV08_38980): dihydrolipoyl dehydrogenase [K00382; EC 1.8.1.4]
* gcvH (MOV08_14140): glycine cleavage system protein GcvH [K02437]

Name of this pathway: One carbon pool by folate - Streptomyces yunnanensis
KEGG pathway syun00670
Class: Metabolism > Metabolism of cofactors and vitamins

[Modules complete in this genome]
* Cysteine biosynthesis, homocysteine + serine => cysteine (M00338)
* Betaine biosynthesis, choline => betaine (M00555)
* Glycine cleavage system (M00621)
